Isoprenoid biosynthesis in Fructilactobacillus sanfranciscensis LS451

Genome GCF_009496975.1 (Bacilli); 7 of 18 orthologous groups present.

- GpsA, Glycerol-3-phosphate dehydrogenase (COG0240; EC 1.1.1.94): LS451_RS02535 (WP_056958029.1, 338 aa)
- PksG, 3-hydroxy-3-methylglutaryl CoA synthase (COG3425; EC 2.3.3.10): LS451_RS04360 (WP_014082120.1, 389 aa)
- HMG1, Hydroxymethylglutaryl-CoA reductase (COG1257; EC 1.1.1.34): LS451_RS01875 (WP_014081699.1, 418 aa)
- ERG12, Mevalonate kinase (COG1577; EC 2.7.1.36): LS451_RS03525 (WP_180993626.1, 357 aa), LS451_RS03535 (WP_056957575.1, 317 aa)
- MVD1, Mevalonate pyrophosphate decarboxylase (COG3407; EC 4.1.1.33): LS451_RS03530 (WP_056957576.1, 327 aa)
- LldD, Isopentenyl-diphosphate delta-isomerase (COG1304; EC 5.3.3.2): LS451_RS03520 (WP_056957578.1, 343 aa)
- IspA, Geranylgeranyl pyrophosphate synthase (COG0142; EC 2.5.1.10): LS451_RS03350 (WP_056957595.1, 291 aa), LS451_RS03555 (WP_056957571.1, 321 aa)
Not found in this genome: GlpA (COG0578), DAK1 (COG2376), GldA (COG0371), ERG8 (COG3890), Idi (COG1443), Dxr (COG0743), IspD (COG1211), IspE (COG1947), IspF (COG0245), IspG (COG0821), IspH (COG0761)
